A KEGG organism pathway
Organism: Methanotorris igneus (Prokaryotes > Archaea > Methanobacteriota > Methanotorris)
Genes are placed on KEGG's reference pathway by orthology. The organism may not use every step.
Only part of this genome's gene assignments is listed here.

Reactions
- Pimeloyl-[acyl-carrier protein] => 8-Amino-7-oxononanoate. Pimeloyl-[acyl-carrier protein] + L-Alanine <=> 8-Amino-7-oxononanoate + Acyl-carrier protein + CO2 (R10124, EC 2.3.1.47). Catalysed by 8-amino-7-oxononanoate synthase: Metig_1268.
- Pimeloyl-CoA => 8-Amino-7-oxononanoate. Pimeloyl-CoA + L-Alanine <=> 8-Amino-7-oxononanoate + CoA + CO2 (R03210, EC 2.3.1.47). Catalysed by 8-amino-7-oxononanoate synthase: Metig_1268.
- Pimelate => Pimeloyl-CoA. ATP + Pimelate + CoA <=> AMP + Diphosphate + Pimeloyl-CoA (R03209, EC 6.2.1.14). Catalysed by 6-carboxyhexanoate--CoA ligase: Metig_1269.

The pathway described above: Biotin metabolism - Methanotorris igneus
KEGG pathway mig00780
Class: Metabolism > Metabolism of cofactors and vitamins

Biotin (vitamin H or vitamin B7) is the essential cofactor of biotin-dependent carboxylases, such as pyruvate carboxylase and acetyl-CoA carboxylase. Mammals cannot synthesize biotin, while in bacteria, fungi, and plants it is synthesized from pimelate thioester through different pathways. In E. coli and many organisms, pimelate thioester is derived from malonyl-ACP. The pathway starts with the methylation to malonyl-ACP methyl ester, followed by the fatty acid chain elongation cycle to form pimeloyl-ACP methyl ester, which is then demethylated to form pimeloyl-ACP. Pimeloyl-ACP is converted to biotin through the final four steps in the biotin bicyclic ring assembly, which are conserved among biotin-producing organisms. In B. subtilis, biotin is derived from pimeloyl-ACP formed by oxidative cleavage of long-chain acyl-ACPs. Some bacteria synthesize biotin from pimeloyl-CoA derived from pimelate. Biotin is covalently attached to biotin-dependent carboxylase by biotin protein ligase, also known as holocarboxylase synthase in mammals, to form an active holocarboxylase. After degradation of the biotinylated carboxylase into biocytin, it is further degraded by biotinidase to release free biotin, which is recycled in holocarboxylase synthesis. Biotin is catabolized by beta-oxidation of the valeric acid side chain or oxidation of sulfur in the heterocyclic ring.

Modules complete in this genome
- Biotin biosynthesis, pimeloyl-ACP/CoA => biotin (M00123)
- Biotin biosynthesis, BioW pathway, pimelate => pimeloyl-CoA => biotin (M00577)
